Organism: Pisum sativum
Source: MapMan bin assignment (PLAZA 5.0)

Sensor (1):
Psat7g155320

MRNA chaperone (2):
Psat4g100480, Psat0ss26108g0040

Protein kinase (3):
Psat4g135400, Psat4g159160, Psat1g002240

ICE-CBF acclimation transcriptional cascade (13):
Psat0s4583g0040, Psat0s4583g0080, Psat0s641g0080, Psat1g103520, Psat1g103600, Psat1g103680, Psat1g103920, Psat1g106640, Psat1g115640, Psat3g093840, Psat5g037280, Psat5g054640, Psat6g201400

MapMan bin: External stimuli response > temperature > cold response
Identifier: 26.4.3
Parent bin: External stimuli response > temperature
Child terms with annotated genes: External stimuli response > temperature > cold response > cold sensor (COLD1) (1); External stimuli response > temperature > cold response > cold-responsive mRNA chaperone (CSD) (2); External stimuli response > temperature > cold response > cold-responsive protein kinase (CRPK) (3); External stimuli response > temperature > cold response > ICE-CBF cold acclimation transcriptional cascade (13)
